Organism: Thioalkalivibrio paradoxus ARh 1. Proteins placed by automatic annotation (unreviewed entries).

Sub-pathway: L-homocysteine from S-adenosyl-L-homocysteine
Step 1 of 1: adenosylhomocysteinase (EC 3.13.2.1). Genes: ahcY (THITH_15960, W0DRB4)
  S-adenosyl-L-homocysteine + H2O = L-homocysteine + adenosine [RHEA:21708]

Pathway: L-homocysteine biosynthesis (amino-acid biosynthesis) in Thioalkalivibrio paradoxus ARh 1.
